Isopentenyl diphosphate biosynthesis via DXP pathway in Leekyejoonella antrihumi

Class: Isoprenoid biosynthesis. Proteins placed by automatic annotation (unreviewed entries).

Sub-pathway: isopentenyl diphosphate from 1-deoxy-D-xylulose 5-phosphate
Step 1 of 6: 1-deoxy-D-xylulose-5-phosphate reductoisomerase (EC 1.1.1.267). Genes: dxr (FGL98_17475, A0A563DWQ5)
  2-C-methyl-D-erythritol 4-phosphate + NADP(+) = 1-deoxy-D-xylulose 5-phosphate + NADPH + H(+) [RHEA:13717]
Step 2 of 6: 2-C-methyl-D-erythritol 4-phosphate cytidylyltransferase (EC 2.7.7.60). Genes: ispD (FGL98_00225, A0A563EAQ3)
  2-C-methyl-D-erythritol 4-phosphate + CTP + H(+) = 4-CDP-2-C-methyl-D-erythritol + diphosphate [RHEA:13429]
Step 3 of 6: 4-(cytidine 5'-diphospho)-2-C-methyl-D-erythritol kinase (EC 2.7.1.148). Genes: ispE (FGL98_02420, A0A563E819)
  4-CDP-2-C-methyl-D-erythritol + ATP = 4-CDP-2-C-methyl-D-erythritol 2-phosphate + ADP + H(+) [RHEA:18437]
Step 4 of 6: 2-C-methyl-D-erythritol 2,4-cyclodiphosphate synthase (EC 4.6.1.12). Genes: ispF (FGL98_00220, A0A563E9F9)
  4-CDP-2-C-methyl-D-erythritol 2-phosphate = 2-C-methyl-D-erythritol 2,4-cyclic diphosphate + CMP [RHEA:23864]
Step 5 of 6: (E)-4-hydroxy-3-methylbut-2-enyl-diphosphate synthase (flavodoxin) (EC 1.17.7.3). Genes: ispG (FGL98_17485, A0A563DWR4)
  (2E)-4-hydroxy-3-methylbut-2-enyl diphosphate + oxidized [flavodoxin] + H2O + 2 H(+) = 2-C-methyl-D-erythritol 2,4-cyclic diphosphate + reduced [flavodoxin] [RHEA:43604]
Step 6 of 6: 4-hydroxy-3-methylbut-2-enyl diphosphate reductase (EC 1.17.7.4). Genes: ispH (FGL98_06680, A0A563E4H4)
  isopentenyl diphosphate + 2 oxidized [2Fe-2S]-[ferredoxin] + H2O = (2E)-4-hydroxy-3-methylbut-2-enyl diphosphate + 2 reduced [2Fe-2S]-[ferredoxin] + 2 H(+) [RHEA:24488]
  dimethylallyl diphosphate + 2 oxidized [2Fe-2S]-[ferredoxin] + H2O = (2E)-4-hydroxy-3-methylbut-2-enyl diphosphate + 2 reduced [2Fe-2S]-[ferredoxin] + 2 H(+) [RHEA:24825]
Step 6 of 6: 4-hydroxy-3-methylbut-2-enyl diphosphate reductase (EC 1.17.7.4). Genes: ispH (FGL98_05620, A0A563E661)
  dimethylallyl diphosphate + 2 oxidized [2Fe-2S]-[ferredoxin] + H2O = (2E)-4-hydroxy-3-methylbut-2-enyl diphosphate + 2 reduced [2Fe-2S]-[ferredoxin] + 2 H(+) [RHEA:24825]
  isopentenyl diphosphate + 2 oxidized [2Fe-2S]-[ferredoxin] + H2O = (2E)-4-hydroxy-3-methylbut-2-enyl diphosphate + 2 reduced [2Fe-2S]-[ferredoxin] + 2 H(+) [RHEA:24488]
